Organism: Daphnia hispanica. Proteins placed by automatic annotation (unreviewed entries).

Other members. Genes: EOG090X04L5 (A0A4Y7M7B9)

Pathway: protoporphyrin-IX biosynthesis (porphyrin-containing compound metabolism) in Daphnia hispanica.
